One subsystem of EMBL GEMs Catenulispora acidiphila DSM 44928, a genome-scale metabolic model of Catenulispora acidiphila DSM 44928: 4 reactions and 1 gene.
The model file names no subsystems; reactions are grouped by the subsystem or pathway that their identifiers have in BiGG, VMH, KEGG or MetaCyc, so a group may be only a fragment of its pathway.

reaction | equation | compartment | EC | gene rule | PMID
DCPDPS | Farnesyl diphosphate + 7 Isopentenyl diphosphate → 7 Diphosphate + (E,E,E,E,E,E,E,Z,Z) Decaprenyl diphosphate | cytosol | - | - | -
UDPDPS2 | Isopentenyl diphosphate + (E,E,E,E,E,E,E,Z,Z) Decaprenyl diphosphate → Diphosphate + Undecaprenyl diphosphate | cytosol | - | WP_015795596.1 | -
Decaprenyl synthase | Farnesyl diphosphate + 7 Isopentenyl diphosphate → 7 Diphosphate + All trans Decaprenyl diphosphate | cytosol | 2.5.1.91 | - | -
Undecaprenyl-diphosphate synthase | Isopentenyl diphosphate + All trans Decaprenyl diphosphate → Diphosphate + Undecaprenyl diphosphate | cytosol | - | WP_015795596.1 | -

Subsystem: Polyprenyl Metabolism